KDO(2)-lipid A biosynthesis in Providencia heimbachae ATCC 35613

Class: Glycolipid biosynthesis. Proteins placed by automatic annotation (unreviewed entries).

Sub-pathway: KDO(2)-lipid A from CMP-3-deoxy-D-manno-octulosonate and lipid IV(A)
Step 3 of 4: Kdo2-lipid IVA acyltransferase (EC 2.3.1.241). Genes: lpxL (M998_0852, A0A1B7K0D6)
  an alpha-Kdo-(2->4)-alpha-Kdo-(2->6)-lipid IVA + a fatty acyl-[ACP] = an alpha-Kdo-(2->4)-alpha-Kdo-(2->6)-(acyl)-lipid IVA + holo-[ACP] [RHEA:69396]
Step 4 of 4: acyl-Kdo2-lipid IVA acyltransferase (EC 2.3.1.243). Genes: lpxM (M998_0391, A0A1B7K2M2)
  an alpha-Kdo-(2->4)-alpha-Kdo-(2->6)-(acyl)-lipid IVA + a fatty acyl-[ACP] = an alpha-Kdo-(2->4)-alpha-Kdo-(2->6)-lipid A + holo-[ACP] [RHEA:69400]

Not placed at a step:
Other members. Genes: acpP (M998_3737, A0A1B7JI84)
